Organism: Shimia gijangensis. Proteins placed by automatic annotation (unreviewed entries).

Sub-pathway: glutathione from L-cysteine and L-glutamate
Step 2 of 2: glutathione synthase (EC 6.3.2.3). Genes: gshB (SAMN05444000_104144, A0A1M6FRG8)
  gamma-L-glutamyl-L-cysteine + glycine + ATP = glutathione + ADP + phosphate + H(+) [RHEA:13557]

Pathway: glutathione biosynthesis (sulfur metabolism) in Shimia gijangensis.
